Peptidoglycan biosynthesis in Micromonospora carbonacea

Class: Cell wall biogenesis. Proteins placed by automatic annotation (unreviewed entries).

Member: D-alanine--D-alanine ligase (EC 6.3.2.4). Genes: ddl (GA0070563_103225, A0A1C4W9R3), ddl (GA0070563_116143, A0A1C5AQZ3)
  2 D-alanine + ATP = D-alanyl-D-alanine + ADP + phosphate + H(+) [RHEA:11224]
Member: UDP-N-acetylmuramate dehydrogenase (EC 1.3.1.98). Genes: murB (GA0070563_101310, A0A1C4U7E2)
  UDP-N-acetyl-alpha-D-muramate + NADP(+) = UDP-N-acetyl-3-O-(1-carboxyvinyl)-alpha-D-glucosamine + NADPH + H(+) [RHEA:12248]
Member: UDP-N-acetylglucosamine 1-carboxyvinyltransferase (EC 2.5.1.7). Genes: murA (GA0070563_101826, A0A1C4UXA5), murA (GA0070563_105353, A0A1C4Y4D3)
  phosphoenolpyruvate + UDP-N-acetyl-alpha-D-glucosamine = UDP-N-acetyl-3-O-(1-carboxyvinyl)-alpha-D-glucosamine + phosphate [RHEA:18681]
Member: UDP-N-acetylmuramate--L-alanine ligase (EC 6.3.2.8). Genes: murC (GA0070563_104455, A0A1C4XG63)
  UDP-N-acetyl-alpha-D-muramate + L-alanine + ATP = UDP-N-acetyl-alpha-D-muramoyl-L-alanine + ADP + phosphate + H(+) [RHEA:23372]
Member: UDP-N-acetylmuramoyl-L-alanyl-D-glutamate--2,6-diaminopimelate ligase (EC 6.3.2.13). Genes: murE (GA0070563_104460, A0A1C4XFX8)
  UDP-N-acetyl-alpha-D-muramoyl-L-alanyl-D-glutamate + meso-2,6-diaminopimelate + ATP = UDP-N-acetyl-alpha-D-muramoyl-L-alanyl-gamma-D-glutamyl-meso-2,6-diaminopimelate + ADP + phosphate + H(+) [RHEA:23676]
Member: UDP-N-acetylmuramoyl-tripeptide--D-alanyl-D-alanine ligase (EC 6.3.2.10). Genes: murF (GA0070563_104459, A0A1C4XGV2)
  D-alanyl-D-alanine + UDP-N-acetyl-alpha-D-muramoyl-L-alanyl-gamma-D-glutamyl-meso-2,6-diaminopimelate + ATP = UDP-N-acetyl-alpha-D-muramoyl-L-alanyl-gamma-D-glutamyl-meso-2,6-diaminopimeloyl-D-alanyl-D-alanine + ADP + phosphate + H(+) [RHEA:28374]
Member: phospho-N-acetylmuramoyl-pentapeptide-transferase (EC 2.7.8.13). Genes: mraY (GA0070563_104458, A0A1C4XGC5)
  UDP-N-acetyl-alpha-D-muramoyl-L-alanyl-gamma-D-glutamyl-meso-2,6-diaminopimeloyl-D-alanyl-D-alanine + di-trans,octa-cis-undecaprenyl phosphate = di-trans,octa-cis-undecaprenyl diphospho-N-acetyl-alpha-D-muramoyl-L-alanyl-D-glutamyl-meso-2,6-diaminopimeloyl-D-alanyl-D-alanine + UMP [RHEA:28386]
Member: undecaprenyldiphospho-muramoylpentapeptide beta-N-acetylglucosaminyltransferase (EC 2.4.1.227). Genes: murG (GA0070563_104456, A0A1C4XG32)
  di-trans,octa-cis-undecaprenyl diphospho-N-acetyl-alpha-D-muramoyl-L-alanyl-D-glutamyl-meso-2,6-diaminopimeloyl-D-alanyl-D-alanine + UDP-N-acetyl-alpha-D-glucosamine = di-trans,octa-cis-undecaprenyl diphospho-[N-acetyl-alpha-D-glucosaminyl-(1->4)]-N-acetyl-alpha-D-muramoyl-L-alanyl-D-glutamyl-meso-2,6-diaminopimeloyl-D-alanyl-D-alanine + UDP + H(+) [RHEA:31227]
Member: lipid II isoglutaminyl synthase (glutamine-hydrolyzing) (EC 6.3.5.13); glutaminase (EC 3.5.1.2). Genes: gatD (GA0070563_104466, A0A1C4XGP8)
  beta-D-GlcNAc-(1->4)-Mur2Ac(oyl-L-Ala-gamma-D-Glu-L-Lys-D-Ala-D-Ala)-di-trans,octa-cis-undecaprenyl diphosphate + L-glutamine + ATP + H2O = beta-D-GlcNAc-(1->4)-Mur2Ac(oyl-L-Ala-D-isoglutaminyl-L-Lys-D-Ala-D-Ala)-di-trans,octa-cis-undecaprenyl diphosphate + L-glutamate + ADP + phosphate + H(+) [RHEA:57928]
  L-glutamine + H2O = L-glutamate + NH4(+) [RHEA:15889]
Member: lipid II isoglutaminyl synthase (glutamine-hydrolyzing) (EC 6.3.5.13). Genes: murT (GA0070563_104465, A0A1C4XH37)
  beta-D-GlcNAc-(1->4)-Mur2Ac(oyl-L-Ala-gamma-D-Glu-L-Lys-D-Ala-D-Ala)-di-trans,octa-cis-undecaprenyl diphosphate + L-glutamine + ATP + H2O = beta-D-GlcNAc-(1->4)-Mur2Ac(oyl-L-Ala-D-isoglutaminyl-L-Lys-D-Ala-D-Ala)-di-trans,octa-cis-undecaprenyl diphosphate + L-glutamate + ADP + phosphate + H(+) [RHEA:57928]
  beta-D-GlcNAc-(1->4)-Mur2Ac(oyl-L-Ala-gamma-D-Glu-L-Lys-D-Ala-D-Ala)-di-trans,octa-cis-undecaprenyl diphosphate + ATP = beta-D-GlcNAc-(1->4)-Mur2Ac(oyl-L-Ala-gamma-D-O-P-Glu-L-Lys-D-Ala-D-Ala)-di-trans,octa-cis-undecaprenyl diphosphate + ADP [RHEA:59488]
  beta-D-GlcNAc-(1->4)-Mur2Ac(oyl-L-Ala-gamma-D-O-P-Glu-L-Lys-D-Ala-D-Ala)-di-trans,octa-cis-undecaprenyl diphosphate + NH4(+) = beta-D-GlcNAc-(1->4)-Mur2Ac(oyl-L-Ala-D-isoglutaminyl-L-Lys-D-Ala-D-Ala)-di-trans,octa-cis-undecaprenyl diphosphate + phosphate + H(+) [RHEA:57932]
Member: UDP-N-acetyl-alpha-D-muramoyl-L-alanyl-L-glutamate epimerase (EC 5.1.1.23). Genes: murL (GA0070563_104226, A0A1C4X544)
  UDP-N-acetyl-alpha-D-muramoyl-L-alanyl-L-glutamate + ATP + H2O = UDP-N-acetyl-alpha-D-muramoyl-L-alanyl-D-glutamate + AMP + diphosphate + H(+) [RHEA:58812]
Member: UDP-N-acetylmuramoyl-L-alanine--L-glutamate ligase (EC 6.3.2.53). Genes: murD2 (GA0070563_104225, A0A1C4X4K7)
  UDP-N-acetyl-alpha-D-muramoyl-L-alanine + L-glutamate + ATP = UDP-N-acetyl-alpha-D-muramoyl-L-alanyl-L-glutamate + ADP + phosphate + H(+) [RHEA:58816]
Other members. Genes: GA0070563_105166 (A0A1C4XU96), GA0070563_106342 (A0A1C4YQF9), GA0070563_113131 (A0A1C5AJC1), GA0070563_1313 (A0A1C5AYU4), GA0070563_1312 (A0A1C5AYY3)
